Organism: Izhakiella capsodis. Proteins placed by automatic annotation (unreviewed entries).

Member: cysteine desulfurase (EC 2.8.1.7). Genes: iscS (SAMN05216516_102447, A0A1I4WF16)
  (sulfur carrier)-H + L-cysteine = (sulfur carrier)-SH + L-alanine [RHEA:43892]
Other members. Genes: sufE (SAMN05216516_101481, A0A1I4V180)

Pathway: iron-sulfur cluster biosynthesis (cofactor biosynthesis) in Izhakiella capsodis.
